# RNA biosynthesis > RNA polymerase II-dependent transcription > transcription co-activation > TFIId complex > component TAF4

Organism: Durio zibethinus
Source: MapMan bin assignment (PLAZA 5.0)

Genes assigned to this bin (3):
- Duzib041G0010
- Duzib093G1995
- Duzib138G1430

Identifier: 15.3.4.2.4
Parent bin: RNA biosynthesis > RNA polymerase II-dependent transcription > transcription co-activation > TFIId complex
